Clusters of the STRING functional association network
Organism: Pan troglodytes

Junctional sarcoplasmic reticulum membrane, and Negative regulation of heart rate: CASQ2, CASQ1, STAC3, JSRP1, FKBP1B, JPH1, ASPH, TRDN, JPH4, RYR2, SRI, SRI-2, CK820_G0030361, RYR3, RYR1, SYPL2
Ryanodine receptor, and Calsequestrin: CASQ2, CASQ1, ASPH, TRDN, RYR2, RYR3, RYR1
Junctophilin, and STAC1/2/3: STAC3, JSRP1, JPH1, JPH4, SYPL2
Asymmetric Golgi ribbon formation, and KELK-motif containing domain: LURAP1, FAM234B, GOLPH3, CDC42BPA, MYO18A
Parvalbumin, and Immunity-related GTPases-like: IRGC, POU4F3, OCM, OCM2, GFI1
Mixed, incl. FKBP-type peptidyl-prolyl cis-trans isomerase, and Phosphatidylethanolamine-binding, conserved site: DUPD1, PEBP1, FKBP7, FKBP1A, ENSPTRP00000070633, FKBP2, MYL6B, ENSPTRP00000081587, CEP250, FKBP1A-2
FKBP-type peptidyl-prolyl cis-trans isomerase, and Ciliary rootlet component, centrosome cohesion: FKBP7, ENSPTRP00000070633, FKBP2, ENSPTRP00000081587, CEP250
Mixed, incl. Phosphatidylethanolamine-binding, conserved site, and Atypical dual specificity phosphatase, subfamily A: DUPD1, PEBP1, FKBP1A, MYL6B, FKBP1A-2
Sodium/hydrogen exchanger family, and Positive regulation of sodium:proton antiporter activity: SLC9C2, TESC, TMCO3, CHP1, CHP2, EGR4, SLC9A2, SLC26A6, SLC9A9, SLC9A3, SLC9A7, ZNF449, SLC9A5, HYAL4, SLC9C1, ENSPTRP00000059607, LOC107967821, SLC9A6, SLC9A1, CK820_G0033528, KRBOX4, SLC9A4, SLC9B2
Na+/H+ exchanger, and Positive regulation of sodium:proton antiporter activity: TESC, CHP1, CHP2, EGR4, SLC9A2, SLC26A6, SLC9A9, SLC9A3, SLC9A7, SLC9A5, HYAL4, SLC9A6, SLC9A1, CK820_G0033528, SLC9A4, SLC9B2
Sodium/hydrogen exchanger, regulatory region, and Na+/H+ exchanger, isoforms 3/5: CHP1, SLC9A3, SLC9A1, CK820_G0033528, SLC9A4
Sodium/hydrogen exchanger 6/7/9, and Oxalic acid secretion: SLC26A6, SLC9A7, SLC9A5, SLC9A6, SLC9B2
Mixed, incl. Intermediate filament head, DNA-binding domain, and Twitch skeletal muscle contraction: VIM, SYNC, BFSP1, SYNM, KRT33A, DES, ENSPTRP00000090863
Mixed, incl. S100 protein binding, and S100/CaBP-9k-type, calcium binding, subdomain: ANXA9, S100A10, S100A11, S100A9, S100A12, S100A8, S100A4, S100A6, S100A3, S100A1, SPA17, AKAP3, ACRBP, HEBP1, TRIM72, HLF, FPR1, ANXA4, CAV3, S100P, AHNAK, ANXA3, ANXA2R, TMEM60, CK820_G0008402, S100A7L2, S100A14, S100A16, ZPBP2, ANXA1, AGER, S100A13, AHNAK2, TVP23B, DYSF, FPR3, ENSPTRP00000066121, CK820_G0008402-2, S100A7A, ENSPTRP00000072607, S100A7, CYB5R2, S100B, SPACA3, ENSPTRP00000079111, ANXA8, ENSPTRP00000080971, ANXA6, ACR-2, ANXA2, ACR, ENSPTRP00000087426, LOC472478, OCM-2, ENSPTRP00000092800, ENSPTRP00000093848
S100 protein binding, and S100/CaBP-9k-type, calcium binding, subdomain: S100A10, S100A11, S100A9, S100A12, S100A8, S100A4, S100A6, S100A3, S100A1, HEBP1, TRIM72, HLF, FPR1, CAV3, S100P, AHNAK, ANXA2R, CK820_G0008402, S100A7L2, S100A14, S100A16, ANXA1, AGER, S100A13, AHNAK2, DYSF, FPR3, ENSPTRP00000066121, CK820_G0008402-2, S100A7A, ENSPTRP00000072607, S100A7, S100B, ENSPTRP00000079111, ANXA8, ENSPTRP00000080971, ANXA6, ANXA2, ENSPTRP00000087426, LOC472478, OCM-2, ENSPTRP00000092800, ENSPTRP00000093848
Mixed, incl. AnxA2-p11 complex, and Formyl peptide receptors bind formyl peptides and many other ligands: S100A10, S100A11, S100A4, HEBP1, TRIM72, FPR1, CAV3, AHNAK, CK820_G0008402, ANXA1, AHNAK2, DYSF, FPR3, ENSPTRP00000066121, CK820_G0008402-2, ENSPTRP00000072607, ENSPTRP00000080971, ANXA6, ANXA2
Mixed, incl. Positive regulation of plasma membrane repair, and T-tubule organization: S100A10, S100A4, TRIM72, CAV3, AHNAK, CK820_G0008402, AHNAK2, DYSF, ENSPTRP00000066121, ANXA6, ANXA2
Positive regulation of plasma membrane repair, and RAGE receptor binding: S100A10, S100A4, AHNAK, CK820_G0008402, AHNAK2, ANXA2
Mixed, incl. Monocyte activation involved in immune response, and Caveolin: TRIM72, CAV3, DYSF, ENSPTRP00000066121, ANXA6
S100/CaBP-9k-type, calcium binding, subdomain: S100A9, S100A12, S100A8, S100A6, S100A3, S100A1, S100P, S100A7L2, S100A14, S100A16, AGER, S100A13, S100A7A, S100A7, S100B, ENSPTRP00000087426
Mixed, incl. RAGE receptor binding, and Negative regulation of long-term synaptic depression: S100A6, S100A1, S100P, AGER, S100A13, S100B
Metal sequestration by antimicrobial proteins, and S100/CaBP-9k-type, calcium binding, subdomain: S100A3, S100A7L2, S100A14, S100A16, S100A7A, S100A7
Mixed, incl. Acrosomal matrix, and Sperm fibrous sheath: SPA17, AKAP3, ACRBP, ANXA4, ANXA3, ZPBP2, CYB5R2, SPACA3, ACR-2, ACR
Mixed, incl. Zona-pellucida-binding, and Oxidoreductase FAD-binding domain: ACRBP, ANXA3, ZPBP2, CYB5R2, SPACA3
Ankyrin repeats, and SIT4 phosphatase-associated protein: ANKRD52, ANKRD10, CEP170B, CK820_G0057069, ASB16, PPP1R27, CK820_G0054894, CDKN2D, PPP6R1, ANKRD39, LOC735535, KLHL30, RAI14, ANKRD61, ASB15, PPP1R16A, ANKRD53, POTEA, MTPN, ANKRD63, ANKRD2, ENSPTRP00000061976, ANKDD1A, ANKRD22, CK820_G0056779, ASB1, ANKRD66, ENSPTRP00000065329, ANKRD16, CK820_G0050306, ENSPTRP00000068583, ENSPTRP00000068588, ASB14, CK820_G0053787, PPP6R2, CK820_G0054894-2, ANKRD65, ENSPTRP00000073673, TDRD10, PPP6C, PPP6R3, ANKRD28, ANKRD44, ENSPTRP00000091678, ANKRD19P
Ankyrin repeats: ANKRD10, CK820_G0057069, ASB16, PPP1R27, CK820_G0054894, CDKN2D, ANKRD39, LOC735535, KLHL30, ANKRD61, ASB15, PPP1R16A, POTEA, MTPN, ANKRD2, ENSPTRP00000061976, ANKDD1A, ANKRD22, CK820_G0056779, ASB1, ENSPTRP00000065329, ANKRD16, CK820_G0050306, ENSPTRP00000068583, ENSPTRP00000068588, ASB14, CK820_G0054894-2, ANKRD65, ENSPTRP00000073673, ENSPTRP00000091678, ANKRD19P
Ankyrin repeats: ANKRD10, CK820_G0057069, ASB16, PPP1R27, CK820_G0054894, CDKN2D, ANKRD39, LOC735535, ANKRD61, ASB15, PPP1R16A, POTEA, MTPN, ANKRD22, ASB1, ENSPTRP00000065329, CK820_G0050306, ENSPTRP00000068583, ENSPTRP00000068588, ASB14, CK820_G0054894-2, ANKRD65, ENSPTRP00000073673, ENSPTRP00000091678, ANKRD19P
Mixed, incl. The SOCS box acts as a bridge between specific substrate- binding domains and more generic proteins that comprise a large family of E3 ubiquitin protein ligases., and Negative regulation of multicellular organism growth: ANKRD10, CK820_G0057069, ASB16, PPP1R27, CK820_G0054894, CDKN2D, LOC735535, ASB15, PPP1R16A, POTEA, MTPN, ANKRD22, ASB1, ENSPTRP00000065329, CK820_G0050306, ENSPTRP00000068588, ASB14, ENSPTRP00000073673, ANKRD19P
Mostly uncharacterized, incl. Cyclin D2-CDK4 complex, and Regulation of barbed-end actin filament capping: CK820_G0057069, ASB16, PPP1R27, CDKN2D, POTEA, MTPN, ANKRD22, ENSPTRP00000065329, CK820_G0050306, ENSPTRP00000068588, ASB14, ENSPTRP00000073673
Mixed, incl. Regulation of barbed-end actin filament capping, and CCDC144C-like, coiled-coil domain: POTEA, MTPN, ANKRD22, ENSPTRP00000065329, ASB14
Mixed, incl. tRNA methyltransferase complex, and rRNA (uridine-C5-)-methyltransferase activity: TRMT1L, TRUB1, METTL1, PUS1, TRMT61A, DUS3L, TRMT61B, TRMT6, WDR4, WDR6, TRMT2B, ENSPTRP00000062465, FTSJ1, ENSPTRP00000071460, THADA, ENSPTRP00000078608
Mixed, incl. Cyclin D2-CDK4 complex, and Proteasome regulatory particle assembly: PPP1R27, CDKN2D, CK820_G0050306, ENSPTRP00000068588, ENSPTRP00000073673
tRNA methyltransferase complex, and Putative methyltransferase: TRUB1, METTL1, PUS1, TRMT61A, DUS3L, TRMT61B, TRMT6, WDR4, ENSPTRP00000071460, ENSPTRP00000078608
Mixed, incl. SIT4 phosphatase-associated protein, and Protein localization to T-tubule: ANKRD52, CEP170B, PPP6R1, RAI14, ANKRD63, ANKRD66, PPP6R2, PPP6C, PPP6R3, ANKRD28, ANKRD44
SIT4 phosphatase-associated protein, and Protein localization to T-tubule: PPP6R1, PPP6C, PPP6R3, ANKRD28, ANKRD44
Intraciliary transport particle, and Biotin transport and metabolism: ANKRD49, IFT81, IFT43, TRIP11, IFT140, HIGD1B, SLC5A6, TTC21B, TTC30A, ANKAR, IFT52, BRWD1, IFT57, IFT122, IFT80, WDR19, PDZD2, FKBPL, IFT22, TSPAN33, ENSPTRP00000034633, IFT74, PDZD11, TTC30B, WDR35, IFT88, TRAF3IP1, IFT27, EML3, IFT46, ENSPTRP00000066321, TULP3, ENSPTRP00000067724, ENSPTRP00000068869, TTC21A, IFT172, ENSPTRP00000072722, HSPB11, IFT20, EML6, MFF-2, TTC26, ENSPTRP00000084105, ENSPTRP00000086563, CLUAP1, ENSPTRP00000092486
Intraciliary transport particle, and HELP motif: ANKRD49, IFT81, IFT43, TRIP11, IFT140, TTC21B, TTC30A, ANKAR, IFT52, BRWD1, IFT57, IFT122, IFT80, WDR19, FKBPL, IFT22, ENSPTRP00000034633, IFT74, TTC30B, WDR35, IFT88, TRAF3IP1, IFT27, EML3, IFT46, ENSPTRP00000066321, TULP3, ENSPTRP00000067724, ENSPTRP00000068869, TTC21A, IFT172, HSPB11, IFT20, EML6, MFF-2, TTC26, ENSPTRP00000084105, ENSPTRP00000086563, CLUAP1, ENSPTRP00000092486
tRNA methyltransferase complex: METTL1, TRMT61A, TRMT61B, TRMT6, WDR4
Intraciliary transport particle, and HELP motif: IFT81, IFT43, TRIP11, IFT140, TTC21B, TTC30A, ANKAR, IFT52, BRWD1, IFT57, IFT122, IFT80, WDR19, IFT22, ENSPTRP00000034633, IFT74, TTC30B, WDR35, IFT88, TRAF3IP1, IFT27, EML3, IFT46, ENSPTRP00000066321, TULP3, ENSPTRP00000067724, TTC21A, IFT172, HSPB11, IFT20, EML6, TTC26, ENSPTRP00000084105, ENSPTRP00000086563, CLUAP1
Intraciliary transport particle: IFT81, IFT43, TRIP11, IFT140, TTC21B, TTC30A, IFT52, BRWD1, IFT57, IFT122, IFT80, WDR19, IFT22, IFT74, TTC30B, WDR35, IFT88, TRAF3IP1, IFT27, EML3, IFT46, TULP3, TTC21A, IFT172, HSPB11, IFT20, EML6, TTC26, ENSPTRP00000084105, CLUAP1
